A KEGG organism pathway
Organism: Vulpes vulpes (red fox) (Eukaryotes > Animals > Mammals > Carnivora)
Genes are placed on KEGG's reference pathway by orthology. The organism may not use every step.

Reactions
2-Oxo-3-hydroxy-4-phosphobutanoate <=> O-Phospho-4-hydroxy-L-threonine. O-Phospho-4-hydroxy-L-threonine + 2-Oxoglutarate <=> 2-Oxo-3-hydroxy-4-phosphobutanoate + L-Glutamate (R05085, EC 2.6.1.52). Catalysed by phosphoserine aminotransferase: PSAT1 (112922084).
Pyridoxine phosphate => Pyridoxal phosphate. Pyridoxine phosphate + Oxygen <=> Hydrogen peroxide + Pyridoxal phosphate (R00278, EC 1.4.3.5). Catalysed by pyridoxamine 5'-phosphate oxidase: PNPO (112917820).
Pyridoxal => Pyridoxal phosphate. ATP + Pyridoxal <=> ADP + Pyridoxal phosphate (R00174, EC 2.7.1.35). Catalysed by pyridoxine kinase: PDXK (112909569).
Pyridoxal phosphate => Pyridoxal. Pyridoxal phosphate + H2O <=> Pyridoxal + Orthophosphate (R00173, EC 3.1.3.74). Catalysed by pyridoxal phosphatase: PDXP (112929147); pyridoxal phosphate phosphatase PHOSPHO2: PHOSPHO2 (112916429).
Pyridoxal => 4-Pyridoxate. Pyridoxal + Oxygen + H2O <=> 4-Pyridoxate + Hydrogen peroxide (R01709, EC 1.2.3.1). Catalysed by aldehyde oxidase: 112922800, 112922804, 112922830.
Pyridoxine <=> Pyridoxal. Pyridoxine + Oxygen <=> Pyridoxal + Hydrogen peroxide (R01711, EC 1.4.3.5). Catalysed by pyridoxamine 5'-phosphate oxidase: PNPO.
Pyridoxine => Pyridoxine phosphate. ATP + Pyridoxine <=> ADP + Pyridoxine phosphate (R01909, EC 2.7.1.35). Catalysed by pyridoxine kinase: PDXK.
Pyridoxine phosphate => Pyridoxine. Pyridoxine + Orthophosphate <=> Pyridoxine phosphate + H2O (R01911, EC 3.1.3.74). Catalysed by pyridoxal phosphatase: PDXP; pyridoxal phosphate phosphatase PHOSPHO2: PHOSPHO2.
Pyridoxamine phosphate => Pyridoxal phosphate. Pyridoxamine phosphate + H2O + Oxygen <=> Pyridoxal phosphate + Ammonia + Hydrogen peroxide (R00277, EC 1.4.3.5). Catalysed by pyridoxamine 5'-phosphate oxidase: PNPO.
Pyridoxamine <=> Pyridoxal. Pyridoxamine + H2O + Oxygen <=> Pyridoxal + Ammonia + Hydrogen peroxide (R01710, EC 1.4.3.5). Catalysed by pyridoxamine 5'-phosphate oxidase: PNPO.
Pyridoxamine => Pyridoxamine phosphate. ATP + Pyridoxamine <=> ADP + Pyridoxamine phosphate (R02493, EC 2.7.1.35). Catalysed by pyridoxine kinase: PDXK.
Pyridoxamine phosphate => Pyridoxamine. Pyridoxamine + Orthophosphate <=> Pyridoxamine phosphate + H2O (R02494, EC 3.1.3.74). Catalysed by pyridoxal phosphatase: PDXP; pyridoxal phosphate phosphatase PHOSPHO2: PHOSPHO2.

The pathway described above: Vitamin B6 metabolism - Vulpes vulpes (red fox)
KEGG pathway vvp00750
Class: Metabolism > Metabolism of cofactors and vitamins
